A KEGG organism pathway
Organism: Mycetohabitans endofungorum B60
The steps and any description are KEGG's general ones. This genome's genes are matched to them by orthology.
Only part of this genome's gene assignments is listed here.

[Reaction sequence 1]
1. L-Proline => (S)-1-Pyrroline-5-carboxylate. L-Proline + Quinone <=> (S)-1-Pyrroline-5-carboxylate + Hydroquinone (R01253, EC 1.5.5.2). Catalysed by RHH-type transcriptional regulator, proline utilization regulon repressor / proline dehydrogenase / delta 1-pyrroline-5-carboxylate dehydrogenase: putA (IHE33_00575).
2. (S)-1-Pyrroline-5-carboxylate <=> L-Glutamate 5-semialdehyde. L-Glutamate 5-semialdehyde <=> (S)-1-Pyrroline-5-carboxylate + H2O (R03314). Non-enzymatic.
3. L-Glutamate 5-semialdehyde => L-Glutamate. L-Glutamate 5-semialdehyde + NADP+ + H2O <=> L-Glutamate + NADPH + H+ (R13148, EC 1.2.1.88). Catalysed by RHH-type transcriptional regulator, proline utilization regulon repressor / proline dehydrogenase / delta 1-pyrroline-5-carboxylate dehydrogenase: putA.

[Further reactions]
  L-Glutamate 5-semialdehyde => L-Glutamate. L-Glutamate 5-semialdehyde + NAD+ + H2O <=> L-Glutamate + NADH + H+ (R00245, EC 1.2.1.88). Catalysed by RHH-type transcriptional regulator, proline utilization regulon repressor / proline dehydrogenase / delta 1-pyrroline-5-carboxylate dehydrogenase: putA.
  (S)-1-Pyrroline-5-carboxylate => L-Glutamate. (S)-1-Pyrroline-5-carboxylate + NAD+ + 2 H2O <=> L-Glutamate + NADH + H+ (R00707, EC 1.2.1.88). Catalysed by RHH-type transcriptional regulator, proline utilization regulon repressor / proline dehydrogenase / delta 1-pyrroline-5-carboxylate dehydrogenase: putA.
  L-4-Hydroxyglutamate semialdehyde => L-erythro-4-Hydroxyglutamate. L-erythro-4-Hydroxyglutamate + NADH + H+ <=> L-4-Hydroxyglutamate semialdehyde + NAD+ + H2O (R05051, EC 1.2.1.88). Catalysed by RHH-type transcriptional regulator, proline utilization regulon repressor / proline dehydrogenase / delta 1-pyrroline-5-carboxylate dehydrogenase: putA.
  L-1-Pyrroline-3-hydroxy-5-carboxylate => L-erythro-4-Hydroxyglutamate. L-1-Pyrroline-3-hydroxy-5-carboxylate + NAD+ + 2 H2O <=> L-erythro-4-Hydroxyglutamate + NADH + H+ (R04444, EC 1.2.1.88). Catalysed by RHH-type transcriptional regulator, proline utilization regulon repressor / proline dehydrogenase / delta 1-pyrroline-5-carboxylate dehydrogenase: putA.
  L-1-Pyrroline-3-hydroxy-5-carboxylate => L-erythro-4-Hydroxyglutamate. L-1-Pyrroline-3-hydroxy-5-carboxylate + NADP+ + 2 H2O <=> L-erythro-4-Hydroxyglutamate + NADPH + H+ (R04445, EC 1.2.1.88). Catalysed by RHH-type transcriptional regulator, proline utilization regulon repressor / proline dehydrogenase / delta 1-pyrroline-5-carboxylate dehydrogenase: putA.

The pathway described above: Arginine and proline metabolism - Mycetohabitans endofungorum B60
KEGG pathway menf00330
Class: Metabolism > Amino acid metabolism

[Modules complete in this genome]
  Proline degradation, proline => glutamate (M00970)
